L-lysine degradation via saccharopine pathway in Sinobaca qinghaiensis

Class: Amino-acid degradation. Proteins placed by automatic annotation (unreviewed entries).

Sub-pathway: glutaryl-CoA from L-lysine
Step 6 of 6: dihydrolipoyllysine-residue succinyltransferase (EC 2.3.1.61). Genes: ATL39_3197 (A0A419UXC0)
  N(6)-[(R)-dihydrolipoyl]-L-lysyl-[protein] + succinyl-CoA = N(6)-[(R)-S(8)-succinyldihydrolipoyl]-L-lysyl-[protein] + CoA [RHEA:15213]
